L-methionine biosynthesis via de novo pathway in Nocardioides albidus

Class: Amino-acid biosynthesis. Proteins placed by automatic annotation (unreviewed entries).

Sub-pathway: L-homoserine from L-aspartate
Step 1 of 3: aspartate kinase (EC 2.7.2.4). Genes: FHP29_18680 (A0A5C4VMT1)
  L-aspartate + ATP = 4-phospho-L-aspartate + ADP [RHEA:23776]
Step 2 of 3: aspartate-semialdehyde dehydrogenase (EC 1.2.1.11). Genes: asd (FHP29_18685, A0A5C4VK40)
  L-aspartate 4-semialdehyde + phosphate + NADP(+) = 4-phospho-L-aspartate + NADPH + H(+) [RHEA:24284]
Step 3 of 3: homoserine dehydrogenase (EC 1.1.1.3). Genes: FHP29_03055 (A0A5C4WI43)
  L-homoserine + NAD(+) = L-aspartate 4-semialdehyde + NADH + H(+) [RHEA:15757]
  L-homoserine + NADP(+) = L-aspartate 4-semialdehyde + NADPH + H(+) [RHEA:15761]

Sub-pathway: L-methionine from L-homocysteine (MetH route)
Step 1 of 1: methionine synthase (EC 2.1.1.13). Genes: metH (FHP29_12740, A0A5C4VW89)
  (6S)-5-methyl-5,6,7,8-tetrahydrofolate + L-homocysteine = (6S)-5,6,7,8-tetrahydrofolate + L-methionine [RHEA:11172]

Sub-pathway: O-succinyl-L-homoserine from L-homoserine
Step 1 of 1: homoserine O-succinyltransferase (EC 2.3.1.46). Genes: metXS (FHP29_09005, A0A5C4VZ53)
  L-homoserine + succinyl-CoA = O-succinyl-L-homoserine + CoA [RHEA:22008]
